Transport in Amycolatopsis taiwanensis DSM 45107
Subsystem of EMBL GEMs Amycolatopsis taiwanensis DSM 45107, a genome-scale metabolic model of Amycolatopsis taiwanensis DSM 45107. It holds 91 reactions and 91 genes.
The model file names no subsystems; reactions are grouped by the subsystem or pathway that their identifiers have in BiGG, VMH, KEGG or MetaCyc, so a group may be only a fragment of its pathway.

- L Arabinitol [extracellular space] <-> L Arabinitol [cytosol]. L arabinitol transport via passive diffusion, no gene assigned.
- Phosphoenolpyruvate [cytosol] + N-Acetyl-D-glucosamine [extracellular space] -> N-Acetyl-D-glucosamine 6-phosphate [cytosol] + Pyruvate [cytosol]. N-Acetyl-D-glucosamine transport via PEP:Pyr PTS, encoded by WP_027940756.1 and WP_027941600.1 and WP_027943481.1.
- Acetyl-cystine-bimane [cytosol] <-> Acetyl-cystine-bimane [extracellular space]. ACYSBMNt, no gene assigned.
- Adenosine [extracellular space] + H+ [extracellular space] -> Adenosine [cytosol] + H+ [cytosol]. Adenosine transport in via proton symport, encoded by WP_027945829.1.
- Putrescine [cytosol] + Agmatine [periplasm] <-> Agmatine [cytosol] + Putrescine [periplasm]. Agmatine/putrescine antiporter (periplasm), no gene assigned.
- ATP [cytosol] + H2O [cytosol] + L-Arabinose [extracellular space] -> ADP [cytosol] + L-Arabinose [cytosol] + H+ [cytosol] + Phosphate [cytosol]. L-arabinose transport via ABC system (EC 3.6.3.17), encoded by WP_027940721.1 and WP_027943883.1 and WP_027946824.1.
- L-Arabinose [extracellular space] + H+ [extracellular space] <-> L-Arabinose [cytosol] + H+ [cytosol]. L-arabinose transport via proton symport, encoded by WP_027946918.1 or WP_043844189.1 or WP_084144106.1.
- Beta-Alanine [extracellular space] + H+ [extracellular space] -> Beta-Alanine [cytosol] + H+ [cytosol]. Beta Alanine transport in via proton symport, encoded by WP_052372318.1 or WP_052373182.1.
- Bimane [cytosol] <-> Bimane [extracellular space]. BMNt, no gene assigned.
- ATP [cytosol] + H2O [cytosol] + Butanesulfonate [extracellular space] -> ADP [cytosol] + H+ [cytosol] + Phosphate [cytosol] + Butanesulfonate [cytosol]. Butanesulfonate transport via ABC system, encoded by WP_027944086.1 and WP_027944468.1 and WP_052371964.1.
- Calcium [cytosol] + H+ [extracellular space] <-> H+ [cytosol] + Calcium [extracellular space]. Calcium transport inout via proton antiporter, encoded by WP_027942913.1.
- ATP [cytosol] + Cadmium [cytosol] + H2O [cytosol] -> ADP [cytosol] + H+ [cytosol] + Phosphate [cytosol] + Cadmium [extracellular space]. Cadmium transport out via ABC system (EC 3.6.3.46), encoded by WP_027941943.1.
- ATP [cytosol] + H2O [cytosol] + Cellulose (n=6 repeating units) [extracellular space] -> ADP [cytosol] + H+ [cytosol] + Phosphate [cytosol] + Cellulose (n=6 repeating units) [cytosol]. Oligo-cellulose (6) transport via ABC system, no gene assigned.
- ATP [cytosol] + H2O [cytosol] + Choline [extracellular space] -> ADP [cytosol] + Choline [cytosol] + H+ [cytosol] + Phosphate [cytosol]. Choline transport via ABC system, encoded by WP_027941177.1 and WP_027941178.1 and WP_027942523.1 and WP_043840583.1.
- H+ [cytosol] + 2 Chloride [extracellular space] <-> 2 Chloride [cytosol] + H+ [extracellular space]. Chloride transport via proton antiport (2:1) (periplasm), no gene assigned.
- Co2+ [cytosol] <-> Co2+ [extracellular space]. Cobalt (Co+2) transport via diffusion (extracellular to cytoplasm), encoded by WP_027942201.1 or WP_027944113.1.
- ATP [cytosol] + H2O [cytosol] + L-Carnitine [extracellular space] -> ADP [cytosol] + L-Carnitine [cytosol] + H+ [cytosol] + Phosphate [cytosol]. L-carnitine transport via ABC system, encoded by WP_027941177.1 and WP_027941178.1 and WP_027942523.1 and WP_043840583.1.
- Cytosine [extracellular space] + H+ [extracellular space] -> Cytosine [cytosol] + H+ [cytosol]. Cytosine transport in via proton symport, encoded by WP_027945829.1.
- Dihydroxyacetone [extracellular space] <-> Dihydroxyacetone [cytosol]. Dihydroxyacetone transport via facilitated diffusion, no gene assigned.
- ATP [cytosol] + H2O [cytosol] + Cys-Gly [extracellular space] -> ADP [cytosol] + Cys-Gly [cytosol] + H+ [cytosol] + Phosphate [cytosol]. Dipeptide transport via ABC system  cgly, encoded by WP_027944747.1 and WP_027944748.1 and WP_027944749.1 and WP_027944750.1.
- ATP [cytosol] + H2O [cytosol] + Ethanesulfonate [extracellular space] -> ADP [cytosol] + H+ [cytosol] + Phosphate [cytosol] + Ethanesulfonate [cytosol]. Ethanesulfonate transport via ABC system, encoded by WP_027944086.1 and WP_027944468.1 and WP_052371964.1.
- ATP [cytosol] + H2O [cytosol] + Fe2+ [extracellular space] -> ADP [cytosol] + Fe2+ [cytosol] + H+ [cytosol] + Phosphate [cytosol]. Iron (II) transport via ABC system, encoded by WP_027946458.1.
- D-Galactonate [extracellular space] + H+ [extracellular space] <-> D-Galactonate [cytosol] + H+ [cytosol]. D-galactonate transport via proton symport, reversible, encoded by WP_084143385.1.
- D-Galactose [extracellular space] + H+ [extracellular space] -> D-Galactose [cytosol] + H+ [cytosol]. D galactose transport in via proton symport, encoded by WP_027946918.1 or WP_084144106.1.
- D-Galacturonate [extracellular space] + H+ [extracellular space] <-> D-Galacturonate [cytosol] + H+ [cytosol]. D-galacturonate transport via proton symport, reversible, encoded by WP_027945052.1 or WP_084143385.1.
- Phosphoenolpyruvate [cytosol] + D-Glucosamine [extracellular space] -> D-Glucosamine 6-phosphate [cytosol] + Pyruvate [cytosol]. D-glucosamine transport via PEP:Pyr PTS, encoded by WP_027940756.1 and WP_027941600.1 and WP_027943481.1.
- ATP [cytosol] + H2O [cytosol] + D-Glucose [extracellular space] -> ADP [cytosol] + D-Glucose [cytosol] + H+ [cytosol] + Phosphate [cytosol]. D-glucose transport via ABC system (EC 3.6.3.17), encoded by WP_027942193.1 and WP_027942194.1 and WP_027942195.1.
- Phosphoenolpyruvate [cytosol] + D-Glucose [extracellular space] -> D-Glucose 6-phosphate [cytosol] + Pyruvate [cytosol]. D-glucose transport via PEP:Pyr PTS, encoded by WP_027940754.1 and WP_027941600.1 and WP_027943481.1.
- D-Glucuronate [extracellular space] + H+ [extracellular space] <-> D-Glucuronate [cytosol] + H+ [cytosol]. D-glucuronate transport via proton symport, reversible, encoded by WP_027945052.1 or WP_084143385.1.
- ATP [cytosol] + H2O [cytosol] + L-Glutamine [extracellular space] -> ADP [cytosol] + L-Glutamine [cytosol] + H+ [cytosol] + Phosphate [cytosol]. L-glutamine transport via ABC system (EC 3.6.3.21), encoded by (WP_027942401.1 and WP_027945669.1 and WP_084144113.1) or (WP_027945669.1 and WP_027945671.1 and WP_043840960.1) or (WP_027943190.1 and WP_027943192.1 and WP_027943193.1 and WP_052371456.1).
- ATP [cytosol] + H2O [cytosol] + L-Glutamate [extracellular space] -> ADP [cytosol] + L-Glutamate [cytosol] + H+ [cytosol] + Phosphate [cytosol]. L-glutamate transport via ABC system (EC 3.6.3.21), encoded by WP_027942401.1 and WP_027946132.1.
- L-Glutamate [extracellular space] + H+ [extracellular space] <-> L-Glutamate [cytosol] + H+ [cytosol]. L glutamate transport via proton symport  reversible, encoded by WP_027944513.1 or WP_052371983.1.
- ATP [cytosol] + H2O [cytosol] + Beta-1,3/1,4-glucan (Barley, n=6, Glc beta1->3,4 Glc) [extracellular space] -> ADP [cytosol] + H+ [cytosol] + Phosphate [cytosol] + Beta-1,3/1,4-glucan (Barley, n=6, Glc beta1->3,4 Glc) [cytosol]. Glucan transport via ATP transporter, no gene assigned.
- ATP [cytosol] + H2O [cytosol] + Beta-1,3/1,4-glucan (Barley, n=4, Glc beta1->3,4 Glc) [extracellular space] -> ADP [cytosol] + H+ [cytosol] + Phosphate [cytosol] + Beta-1,3/1,4-glucan (Barley, n=4, Glc beta1->3,4 Glc) [cytosol]. Glucan transport via ATP transporter, no gene assigned.
- L-Glutamate [extracellular space] + Sodium [extracellular space] -> L-Glutamate [cytosol] + Sodium [cytosol]. Na+/glutamate symport, encoded by WP_052371983.1.
- ATP [cytosol] + H2O [cytosol] + Glycine betaine [extracellular space] -> ADP [cytosol] + Glycine betaine [cytosol] + H+ [cytosol] + Phosphate [cytosol]. Glycine betaine transport via ABC system, encoded by (WP_027941901.1 and WP_043840759.1 and WP_052371547.1) or (WP_027941177.1 and WP_027941178.1 and WP_027942523.1 and WP_043840583.1).
- Glycine betaine [extracellular space] + H+ [extracellular space] <-> Glycine betaine [cytosol] + H+ [cytosol]. Glycine betaine transport via proton symport, reversible, no gene assigned.
- ATP [cytosol] + H2O [cytosol] + Glycerol 3-phosphate [extracellular space] -> ADP [cytosol] + Glycerol 3-phosphate [cytosol] + H+ [cytosol] + Phosphate [cytosol]. Sn-Glycerol 3-phosphate transport via ABC system (EC 3.6.3.20), encoded by WP_027943883.1 and WP_027944852.1 and WP_052372201.1.
- Glycogen [extracellular space] -> Glycogen [cytosol]. Glycogen transport in, no gene assigned.
- Glycerol [extracellular space] -> Glycerol [cytosol]. Glycerol transport via uniport (facilitated diffusion), encoded by WP_027942071.1.
- ATP [cytosol] + H2O [cytosol] + Hexanesulfonate [extracellular space] -> ADP [cytosol] + H+ [cytosol] + Phosphate [cytosol] + Hexanesulfonate [cytosol]. Hexanesulfonate transport via ABC system, encoded by WP_027944086.1 and WP_027944468.1 and WP_052371964.1.
- Hg2+ [extracellular space] <-> Hg2+ [cytosol]. Mercury transport, encoded by WP_027946889.1.
- H+ [extracellular space] + L-Histidine [extracellular space] <-> H+ [cytosol] + L-Histidine [cytosol]. L histidine reversible transport via proton symport, encoded by WP_052371810.1.
- H+ [extracellular space] + 4-Hydroxyphenylacetate [extracellular space] <-> H+ [cytosol] + 4-Hydroxyphenylacetate [cytosol]. Ydroxyphenylacetate transport in via proton symporter, encoded by WP_027941576.1.
- H+ [extracellular space] + Inosine [extracellular space] -> H+ [cytosol] + Inosine [cytosol]. Inosine transport in via proton symport, encoded by WP_027945829.1.
- H+ [extracellular space] + Myo-Inositol [extracellular space] <-> H+ [cytosol] + Myo-Inositol [cytosol]. Inositol transport in via proton symport, encoded by WP_052371522.1 or WP_084144106.1.
- ATP [cytosol] + H2O [cytosol] + Isethionate [extracellular space] -> ADP [cytosol] + H+ [cytosol] + Phosphate [cytosol] + Isethionate [cytosol]. Isethionate transport via ABC system, encoded by WP_027944086.1 and WP_027944468.1 and WP_052371964.1.
- ATP [cytosol] + H2O [cytosol] + Lactose [extracellular space] -> ADP [cytosol] + H+ [cytosol] + Lactose [cytosol] + Phosphate [cytosol]. Lactose transport via ABC system (import), encoded by WP_027943446.1 and WP_027943883.1 and WP_052371907.1.
- L-Lactate [cytosol] + H+ [extracellular space] -> H+ [cytosol] + L-Lactate [extracellular space]. L LACt3, encoded by WP_043843371.1.
- ATP [cytosol] + H2O [cytosol] + Laminaribiose [extracellular space] -> ADP [cytosol] + H+ [cytosol] + Phosphate [cytosol] + Laminaribiose [cytosol]. Laminoribiose transport via ABC-transporter, no gene assigned.
- L-Lysine [cytosol] + H+ [extracellular space] -> H+ [cytosol] + L-Lysine [extracellular space]. L lysine transport out via proton antiport reversible, encoded by WP_027942136.1.
- H+ [extracellular space] + D-Malate [extracellular space] -> H+ [cytosol] + D-Malate [cytosol]. D malate transport in via proton symport, no gene assigned.
- H+ [extracellular space] + L-Malate [extracellular space] <-> H+ [cytosol] + L-Malate [cytosol]. L malate reversible transport via proton symport, encoded by WP_027944388.1.
- ATP [cytosol] + H2O [cytosol] + Maltose [extracellular space] -> ADP [cytosol] + H+ [cytosol] + Maltose [cytosol] + Phosphate [cytosol]. Maltose transport via ABC system (EC 3.6.3.19), encoded by WP_027942193.1 and WP_027942194.1 and WP_027942195.1.
- ATP [cytosol] + H2O [cytosol] + Maltoheptaose [extracellular space] -> ADP [cytosol] + H+ [cytosol] + Maltoheptaose [cytosol] + Phosphate [cytosol]. MALTHPabc, encoded by WP_027942193.1 and WP_027942194.1 and WP_027942195.1.
- ATP [cytosol] + H2O [cytosol] + L-Methionine [extracellular space] -> ADP [cytosol] + H+ [cytosol] + L-Methionine [cytosol] + Phosphate [cytosol]. L-methionine transport via ABC system, encoded by WP_027946892.1 and WP_027946893.1 and WP_027946894.1.
- Magnesium [extracellular space] -> Magnesium [cytosol]. Magnesium transport in/out via permease (no H+), encoded by WP_027942187.1 or WP_027942201.1 or WP_027944113.1 or WP_052372678.1.
- H+ [extracellular space] + Mn2+ [extracellular space] -> H+ [cytosol] + Mn2+ [cytosol]. Manganese transport in via proton symport, encoded by WP_027944199.1 or WP_027946028.1 or WP_084144110.1.
- ATP [cytosol] + H2O [cytosol] + Molybdate [extracellular space] -> ADP [cytosol] + H+ [cytosol] + Molybdate [cytosol] + Phosphate [cytosol]. Molybdate transport via ABC system (EC 3.6.3.29), no gene assigned.
- ATP [cytosol] + H2O [cytosol] + Methanesulfonate [extracellular space] -> ADP [cytosol] + H+ [cytosol] + Methanesulfonate [cytosol] + Phosphate [cytosol]. Methanesulfonate transport via ABC system, encoded by WP_027944086.1 and WP_027944468.1 and WP_052371964.1.
- Sodium [cytosol] + 2 H+ [extracellular space] -> 2 H+ [cytosol] + Sodium [extracellular space]. Sodium proton antiporter (H:NA is 2), encoded by WP_027946638.1.
- ATP [cytosol] + H2O [cytosol] + Nickel [extracellular space] -> ADP [cytosol] + H+ [cytosol] + Nickel [cytosol] + Phosphate [cytosol]. Nickel transport via ABC system (EC 3.6.3.24), encoded by WP_084143087.1.
- H+ [periplasm] + Undecaprenyl diphosphate galactose-rhamnose-mannose-abequose-acetyl [cytosol] -> H+ [cytosol] + Undecaprenyl diphosphate galactose-rhamnose-mannose-abequose-acetyl [periplasm]. O-antigen unit (O5) translocase, no gene assigned.
- Undecaprenyl diphosphate galactose-rhamnose-mannose-abequose-acetyl [periplasm] -> Undecaprenyl diphosphate galactose-rhamnose-mannose-abequose-acetyl [extracellular space]. O-antigen unit (O5) translocase, no gene assigned.
- Phthiocerol dimycocerosate A (Mtb) [cytosol] -> Phthiocerol dimycocerosate A (Mtb) [extracellular space]. Pdima translocase, encoded by WP_027942290.1.
- H+ [extracellular space] + L-Phenylalanine [extracellular space] <-> H+ [cytosol] + L-Phenylalanine [cytosol]. L phenylalanine reversible transport via proton symport, encoded by WP_052371810.1.
- ATP [cytosol] + H2O [cytosol] + Phosphate [extracellular space] -> ADP [cytosol] + H+ [cytosol] + 2 Phosphate [cytosol]. Phosphate transport via ABC system (EC 3.6.3.27), encoded by WP_027941532.1.
- ATP [cytosol] + H2O [cytosol] + L-Proline [extracellular space] -> ADP [cytosol] + H+ [cytosol] + Phosphate [cytosol] + L-Proline [cytosol]. L-proline transport via ABC system, encoded by (WP_027941901.1 and WP_043840759.1 and WP_052371547.1) or (WP_027941177.1 and WP_027941178.1 and WP_027942523.1 and WP_043840583.1).
- ATP [cytosol] + H2O [cytosol] + D-Ribose [extracellular space] -> ADP [cytosol] + H+ [cytosol] + Phosphate [cytosol] + D-Ribose [cytosol]. D-ribose transport via ABC system (EC 3.6.3.17), encoded by (WP_027942193.1 and WP_027942194.1 and WP_027942195.1) or (WP_027943747.1 and WP_027943748.1 and WP_043841725.1).
- H+ [extracellular space] + Shikimate [extracellular space] <-> H+ [cytosol] + Shikimate [cytosol]. SKMt2, encoded by WP_027941866.1.
- ATP [cytosol] + H2O [cytosol] + Sulfoacetate [extracellular space] -> ADP [cytosol] + H+ [cytosol] + Phosphate [cytosol] + Sulfoacetate [cytosol]. Sulfoacetate transport via ABC system, encoded by WP_027944086.1 and WP_027944468.1 and WP_052371964.1.
- Succinate [cytosol] + L-tartrate [extracellular space] <-> L-tartrate [cytosol] + Succinate [extracellular space]. Tartrate/succinate antiporter, encoded by WP_027941576.1.
- ATP [cytosol] + H2O [cytosol] + Taurine [extracellular space] -> ADP [cytosol] + H+ [cytosol] + Phosphate [cytosol] + Taurine [cytosol]. Taurine transport via ABC system (EC 3.6.3.36), encoded by (WP_027944086.1 and WP_027944468.1 and WP_052371964.1) or (WP_027944508.1 and WP_052371964.1 and WP_084143663.1).
- H+ [extracellular space] + L-Threonine [extracellular space] <-> H+ [cytosol] + L-Threonine [cytosol]. L threonine reversible transport via proton symport, encoded by WP_027942912.1.
- ATP [cytosol] + H2O [cytosol] + Trehalose [extracellular space] -> ADP [cytosol] + H+ [cytosol] + Phosphate [cytosol] + Trehalose [cytosol]. Trehalose  transport via ABC system, encoded by WP_027942193.1 and WP_027942194.1 and WP_027942195.1.
- H+ [extracellular space] + L-Tryptophan [extracellular space] <-> H+ [cytosol] + L-Tryptophan [cytosol]. L tryptophan reversible transport via proton symport, encoded by WP_052371810.1.
- H+ [extracellular space] + L-Tyrosine [extracellular space] <-> H+ [cytosol] + L-Tyrosine [cytosol]. L tyrosine reversible transport via proton symport, encoded by WP_052371810.1.
- H+ [extracellular space] + Uracil [extracellular space] -> H+ [cytosol] + Uracil [cytosol]. Uracil transport in via proton symport, encoded by WP_027946517.1.
- H+ [extracellular space] + Urate [extracellular space] <-> H+ [cytosol] + Urate [cytosol]. Urate permease, no gene assigned.
- ATP [cytosol] + H2O [cytosol] + Xylotriose [extracellular space] -> ADP [cytosol] + H+ [cytosol] + Phosphate [cytosol] + Xylotriose [cytosol]. Xylotriose ABC transport, no gene assigned.
- ATP [cytosol] + H2O [cytosol] + D-Xylose [extracellular space] -> ADP [cytosol] + H+ [cytosol] + Phosphate [cytosol] + D-Xylose [cytosol]. D-xylose transport via ABC system, encoded by (WP_027942193.1 and WP_027942194.1 and WP_027942195.1) or (WP_027946862.1 and WP_043841725.1 and WP_084143841.1).
- ATP [cytosol] + H2O [cytosol] + Xylan (4 backbone units, 1 glcur side chain) [extracellular space] -> ADP [cytosol] + H+ [cytosol] + Phosphate [cytosol] + Xylan (4 backbone units, 1 glcur side chain) [cytosol]. Oligo-xylan ABC transport, no gene assigned.
- ATP [cytosol] + H2O [cytosol] + Xylobiose [extracellular space] -> ADP [cytosol] + H+ [cytosol] + Phosphate [cytosol] + Xylobiose [cytosol]. Xylobiose ABC transport, no gene assigned.
- H+ [extracellular space] + D-Xylose [extracellular space] -> H+ [cytosol] + D-Xylose [cytosol]. D-xylose transport in via proton symport, encoded by WP_084144106.1.
- Cadmium [cytosol] + H+ [extracellular space] + Potassium [extracellular space] -> H+ [cytosol] + Potassium [cytosol] + Cadmium [extracellular space]. Cadminum transport out via antiport, encoded by WP_084143127.1.
- Potassium [cytosol] + Sodium [extracellular space] -> Sodium [cytosol] + Potassium [extracellular space]. NAKtr, encoded by WP_027946639.1.
- ATP [cytosol] + H2O [cytosol] + Potassium [extracellular space] -> ADP [cytosol] + H+ [cytosol] + Potassium [cytosol] + Phosphate [cytosol]. Potassium ABC transporter (EC 3.6.3.12), encoded by WP_027941860.1 and WP_027941861.1 and WP_084143155.1.
- Zinc [cytosol] + H+ [extracellular space] + Potassium [extracellular space] -> H+ [cytosol] + Potassium [cytosol] + Zinc [extracellular space]. Zinc transport out via antiport, encoded by WP_084143127.1.
- Citrate [extracellular space] + H+ [extracellular space] + Zinc [extracellular space] -> Citrate [cytosol] + H+ [cytosol] + Zinc [cytosol]. Citrate transport in via Zn complex, no gene assigned.
- ATP [cytosol] + H2O [cytosol] + Cu2+ [extracellular space] -> ADP [cytosol] + Cu2+ [cytosol] + H+ [cytosol] + Phosphate [cytosol]. Copper transport via ABC system (EC 3.6.3.4), encoded by WP_027946599.1.
- ATP [cytosol] + Cu2+ [cytosol] + H2O [cytosol] -> ADP [cytosol] + H+ [cytosol] + Phosphate [cytosol] + Cu2+ [extracellular space]. Copper export via ATPase (EC 3.6.3.4), encoded by WP_027946599.1 or WP_084143916.1 or WP_084144193.1.